MapMan bin: Solute transport > carrier-mediated transport > IT superfamily
Species: Lotus japonicus
Database: MapMan bin assignment (MapMan store resource 543)
Identifier: 24.2.7
Parent bin: Solute transport > carrier-mediated transport
Child terms with annotated genes: Solute transport > carrier-mediated transport > IT superfamily > DASS family (4); Solute transport > carrier-mediated transport > IT superfamily > putative silicon efflux transporter (LSI2) (1); Solute transport > carrier-mediated transport > IT superfamily > proton:sodium cation antiporter (NHD) (1); Solute transport > carrier-mediated transport > IT superfamily > phosphate transporter (PHO) (6)

Solute transport > carrier-mediated transport > IT superfamily > DASS family (4):
lotjagi3g1v0492100, lotjagi4g1v0008300, lotjagi6g1v0286400, lotjagi6g1v0350900

Solute transport > carrier-mediated transport > IT superfamily > putative silicon efflux transporter (LSI2) (1):
lotjagi2g1v0139400

Solute transport > carrier-mediated transport > IT superfamily > proton:sodium cation antiporter (NHD) (1):
lotjagi5g1v0327900

Solute transport > carrier-mediated transport > IT superfamily > phosphate transporter (PHO) (6):
- lotjagi6g1v0003600
- lotjagi2g1v0300900
- lotjagi2g1v0284100
- lotjagi5g1v0188800
- lotjagi1g1v0505800
- lotjagi4g1v0152100
